One subsystem of EMBL GEMs Pseudomonas syringae pv tomato str DC3000, a genome-scale metabolic model of Pseudomonas syringae pv tomato str DC3000: 5 reactions and 3 genes.
The model file names no subsystems; reactions are grouped by the subsystem or pathway that their identifiers have in BiGG, VMH, KEGG or MetaCyc, so a group may be only a fragment of its pathway.

- CoA + H2O → 2 H+ + Pantetheine 4'-phosphate + Adenosine 3',5'-bisphosphate in the cytosol. Acyl Carrier Protein Synthase (EC 3.6.1.-), encoded by NP_791290.1.
- 4-Amino-5-hydroxymethyl-2-methylpyrimidine + CTP → 4-Amino-2-methyl-5-phosphomethylpyrimidine + CDP + H+ in the cytosol. Hydroxymethylpyrimidine kinase (CTP), encoded by NP_794533.1.
- 4-Amino-5-hydroxymethyl-2-methylpyrimidine + UTP → 4-Amino-2-methyl-5-phosphomethylpyrimidine + H+ + UDP in the cytosol. Hydroxymethylpyrimidine kinase (UTP), encoded by NP_794533.1.
- 4-Amino-5-hydroxymethyl-2-methylpyrimidine + GTP → 4-Amino-2-methyl-5-phosphomethylpyrimidine + GDP + H+ in the cytosol. Hydroxymethylpyrimidine kinase (GTP), encoded by NP_794533.1.
- D-4'-Phosphopantothenate + CTP + L-Cysteine → N-((R)-4-Phosphopantothenoyl)-L-cysteine + CDP + H+ + Phosphate in the cytosol. Phosphopantothenate-cysteine ligase (EC 6.3.2.5), encoded by NP_789944.1.

Genes: NP_791290.1, NP_794533.1, NP_789944.1

Subsystem: Vitamins and Cofactor Biosynthesis